MapMan bin: RNA biosynthesis > transcriptional regulation > B3  transcription factor superfamily > transcription factor (LAV-VAL)
Species: Zoysia japonica ssp. nagirizaki
Database: MapMan bin assignment (PLAZA 5.0)
Identifier: 15.5.5.4
Parent bin: RNA biosynthesis > transcriptional regulation > B3  transcription factor superfamily

Genes assigned to this bin (4):
- Zjn_sc00001.1.g00880.1.sm.mkhc
- Zjn_sc00001.1.g06740.1.sm.mkhc
- Zjn_sc00008.1.g11040.1.sm.mkhc
- Zjn_sc00044.1.g04730.1.sm.mkhc
